Organism: Rattus norvegicus (translated from human by orthology)
Evidence: text mining, prediction, high-throughput screens or automatic expansion of pathway diagrams; not curated as such by hand

Text-mined or predicted regulation:
- Transcription factors without a cited paper, each regulates transcription of [this gene product]: A0A8I5ZMQ8, Foxa1, Foxp1, Gata3, Hnf4a, Mitf, Tfap2c [PAZAR, DoRothEA confidence D]; Tp53 [HOCOMOCO, PAZAR, DoRothEA confidence C]; Zzz3 [ReMap, DoRothEA confidence D]

Target: Ankub1
Identifier: A0A8I6GKN0